Pathway: Carbapenem biosynthesis - Candidatus Thioglobus sp. NP1
KEGG pathway thin00332
Organism: Candidatus Thioglobus sp. NP1 (Prokaryotes > Bacteria > other Gammaproteobacteria > Thioglobus)
The steps and any description are KEGG's general ones. This genome's genes are matched to them by orthology.
Class: Metabolism > Biosynthesis of other secondary metabolites

Carbapenems are broad-spectrum beta-lactam antibiotics, which are often considered as the antibiotics of last resort. A naturally occurring carbapenem, thienamycin, was first discovered in Streptomyces cattleya. This diagram shows how a simple carbapenem, carbapenem-3-carboxylate, is synthesized from malonyl-CoA and pyrroline-5-carboxylate. For structurally complex carbapenems, such as thienamycin, olivanic acid, epi-thienamycin and carbapenems of the OA-6129 group, uncertainty remains about the mechanism and timing for the inversion of the C-5 carbapenam bridgehead, the desaturation of the C-2/C-3 bond and the attachment of the C-2 and C-6 side chains.

Reactions:
L-Glutamate => L-Glutamyl 5-phosphate. ATP + L-Glutamate <=> ADP + L-Glutamyl 5-phosphate (R00239, EC 2.7.2.11). Catalysed by glutamate 5-kinase: proB (CRN91_07100).
L-Glutamyl 5-phosphate => L-Glutamate 5-semialdehyde. L-Glutamate 5-semialdehyde + Orthophosphate + NADP+ <=> L-Glutamyl 5-phosphate + NADPH + H+ (R03313, EC 1.2.1.41). Catalysed by glutamate-5-semialdehyde dehydrogenase: CRN91_00380.
